MapMan bin: Protein biosynthesis > ribosome biogenesis > large ribosomal subunit (LSU) > LSU processome > pre-60S ribosomal subunit nuclear assembly > assembly factor (RPF1)
Species: Oryza alta
Database: MapMan bin assignment (PLAZA 5.0)
Identifier: 17.1.2.2.1.4
Parent bin: Protein biosynthesis > ribosome biogenesis > large ribosomal subunit (LSU) > LSU processome > pre-60S ribosomal subunit nuclear assembly

Genes assigned to this bin (2):
- GWHGAZTO036833
- GWHGAZTO085718
